UDP-alpha-D-glucuronate biosynthesis in Paenibacillus silvestris

Class: Nucleotide-sugar biosynthesis. Proteins placed by automatic annotation (unreviewed entries).

Sub-pathway: UDP-alpha-D-glucuronate from UDP-alpha-D-glucose
Step 1 of 1: UDP-glucose 6-dehydrogenase (EC 1.1.1.22). Genes: GQF01_08440 (A0A6L8UW79), GQF01_13325 (A0A6L8V1E3), GQF01_28315 (A0A6L8V8M8)
  UDP-alpha-D-glucose + 2 NAD(+) + H2O = UDP-alpha-D-glucuronate + 2 NADH + 3 H(+) [RHEA:23596]
